Organism: Zea mays
Source: MapMan bin assignment (PLAZA 5.0)

Genes assigned to this bin (1):
- LOC103651852 (serine/threonine-protein kinase ATM)

MapMan bin: DNA damage response > DNA damage sensing and signalling > DNA double-strand break response kinase (ATM)
Identifier: 14.1.1
Parent bin: DNA damage response > DNA damage sensing and signalling
